# Monobactam biosynthesis - Peredibacter starrii
KEGG pathway psti00261
Organism: Peredibacter starrii (Prokaryotes > Bacteria > Bdellovibrionota > Peredibacter)
Projected from a reference pathway through KEGG orthologs, so not all of it need apply to this organism.
Class: Metabolism > Biosynthesis of other secondary metabolites

## Reactions
* L-Aspartate => 4-Phospho-L-aspartate. ATP + L-Aspartate <=> ADP + 4-Phospho-L-aspartate (R00480, EC 2.7.2.4). Catalysed by aspartate kinase: lysC (SOO65_12045).
* Pyruvate + L-Aspartate 4-semialdehyde => (2S,4S)-4-Hydroxy-2,3,4,5-tetrahydrodipicolinate. L-Aspartate 4-semialdehyde + Pyruvate <=> (2S,4S)-4-Hydroxy-2,3,4,5-tetrahydrodipicolinate + H2O (R10147, EC 4.3.3.7). Catalysed by 4-hydroxy-tetrahydrodipicolinate synthase: dapA (SOO65_12055).
* (2S,4S)-4-Hydroxy-2,3,4,5-tetrahydrodipicolinate => 2,3,4,5-Tetrahydrodipicolinate. 2,3,4,5-Tetrahydrodipicolinate + NAD+ + H2O <=> (2S,4S)-4-Hydroxy-2,3,4,5-tetrahydrodipicolinate + NADH + H+ (R04198, EC 1.17.1.8). Catalysed by 4-hydroxy-tetrahydrodipicolinate reductase: SOO65_12050.
* (2S,4S)-4-Hydroxy-2,3,4,5-tetrahydrodipicolinate => 2,3,4,5-Tetrahydrodipicolinate. 2,3,4,5-Tetrahydrodipicolinate + NADP+ + H2O <=> (2S,4S)-4-Hydroxy-2,3,4,5-tetrahydrodipicolinate + NADPH + H+ (R04199, EC 1.17.1.8). Catalysed by 4-hydroxy-tetrahydrodipicolinate reductase: SOO65_12050.

## Other genes on the map
* asd (SOO65_12040): aspartate-semialdehyde dehydrogenase [K00133; EC 1.2.1.11]
